# Ribosome biogenesis in eukaryotes - Tarenaya hassleriana (spider flower)
KEGG pathway thj03008
Organism: Tarenaya hassleriana (spider flower) (Eukaryotes > Plants > Eudicots > Caper family)
Derived from the reference map by orthology, which does not show that the pathway is active here.
Class: Genetic Information Processing > Translation

Genes
- 104798346: casein kinase II subunit beta-1-like [K03115]
- 104806683: casein kinase II subunit beta-1-like [K03115]
- 104802504: putative casein kinase II subunit beta-4 [K03115]
- 104807933: putative casein kinase II subunit beta-4 isoform X1 [K03115]
- 104817184: putative casein kinase II subunit beta-4 isoform X1 [K03115]
- 104807623: casein kinase II subunit alpha-3 [K03097; EC 2.7.11.1]
- 104807626: casein kinase II subunit alpha-2-like [K03097; EC 2.7.11.1]
- 104827539: casein kinase II subunit alpha-2-like [K03097; EC 2.7.11.1]
- 104821234: casein kinase II subunit alpha-2 [K03097; EC 2.7.11.1]
- 104819875: casein kinase II subunit alpha-2 [K03097; EC 2.7.11.1]
- 104809497: nucleolar protein 6 [K14544]
- 104805544: calponin homology domain-containing protein DDB_G0272472 [K14545]
- 104805829: WD repeat-containing protein 43 isoform X1 [K14546]
- 104812495: WD repeat-containing protein 43 isoform X1 [K14546]
- 104824968: U3 small nucleolar RNA-associated protein 4-like [K14548]
- 104825785: U3 small nucleolar RNA-associated protein 4 [K14548]
- 104802213: protein SLOW WALKER 1 [K14549]
- 104811536: uncharacterized protein At3g06530 [K14550]
- 104803489: WD repeat-containing protein 75 [K14552]
- 104806394: U3 small nucleolar RNA-associated protein 18 homolog [K14553]
- 104815310: U3 small nucleolar RNA-associated protein 21 homolog [K14554]
- 104827198: transducin beta-like protein 3 [K14555]
- 104802568: WD repeat-containing protein 3-like [K14556]
- 104820227: WD repeat-containing protein 3 [K14556]
- 104806309: U3 small nucleolar RNA-associated protein 6 homolog [K14557]
- 104803652: protein TOPLESS isoform X1 [K14558]
- 104812492: periodic tryptophan protein 2 homolog [K14558]
- 104821532: U3 small nucleolar ribonucleoprotein protein MPP10 [K14559]
- 104820981: U3 small nucleolar ribonucleoprotein protein IMP3 [K14560]
- 104800270: U3 small nucleolar ribonucleoprotein protein IMP4-like [K14561]
- 104824184: U3 small nucleolar ribonucleoprotein protein IMP4-like [K14561]
- 104800263: probable mediator of RNA polymerase II transcription subunit 36b [K14563; EC 2.1.1.-]
- 104811968: mediator of RNA polymerase II transcription subunit 36a [K14563; EC 2.1.1.-]
- 104825107: probable mediator of RNA polymerase II transcription subunit 36b [K14563; EC 2.1.1.-]
- 104810267: nucleolar protein 56 [K14564]
- 104816144: nucleolar protein 56-like [K14564]
- 104821697: probable nucleolar protein 5-2 [K14565]
- 104818657: probable nucleolar protein 5-2 [K14565]
- 104799743: NHP2-like protein 1 [K12845]
- 104815102: NHP2-like protein 1 [K12845]
- 104811033: NHP2-like protein 1 [K12845]
- 104803283: LOW QUALITY PROTEIN: H/ACA ribonucleoprotein complex subunit 4 [K11131; EC 5.4.99.-]
- 104816817: H/ACA ribonucleoprotein complex subunit 4-like [K11131; EC 5.4.99.-]
- 104824422: H/ACA ribonucleoprotein complex subunit 4-like [K11131; EC 5.4.99.-]
- 104818364: H/ACA ribonucleoprotein complex subunit 2-like protein [K11129]
- 104813898: H/ACA ribonucleoprotein complex subunit 2-like protein [K11129]
- 104802867: putative H/ACA ribonucleoprotein complex subunit 1-like protein 1 [K11128]
- 104827273: putative H/ACA ribonucleoprotein complex subunit 1-like protein 1 [K11128]
- 104804047: H/ACA ribonucleoprotein complex subunit 3-like protein [K11130]
- 104814520: H/ACA ribonucleoprotein complex subunit 3-like protein [K11130]
- 104802050: rRNA-processing protein FCF1 homolog [K14566]
- 104801276: uncharacterized protein C57A7.06 [K14567]
- 104803263: ribosomal RNA small subunit methyltransferase NEP1-like [K14568; EC 2.1.1.260]
- 104824404: ribosomal RNA small subunit methyltransferase nep-1 [K14568; EC 2.1.1.260]
- 104815521: ribosome biogenesis protein bms1 [K14569]
- 104819600: RNA cytidine acetyltransferase 1 [K14521; EC 2.3.1.-]
- 104809596: probable RNA 3'-terminal phosphate cyclase-like protein [K11108]
- 104799568: LOW QUALITY PROTEIN: probable RNA 3'-terminal phosphate cyclase-like protein [K11108]
- 104807090: uncharacterized protein LOC104807090 [K01164; EC 3.1.26.5]
- 104826952: uncharacterized protein LOC104826952 [K03538; EC 3.1.26.5]
- 104798683: uncharacterized protein LOC104798683 [K03538; EC 3.1.26.5]
- 104820657: probable ribonuclease P/MRP protein subunit POP5 [K03537; EC 3.1.26.5]
- 104809599: uncharacterized protein LOC104809599 [K03539; EC 3.1.26.5]
- 104813123: ribonuclease P protein subunit p30-like [K03539; EC 3.1.26.5]
- 104805170: small RNA degrading nuclease 1-like [K14570; EC 3.1.-.-]
- 104798861: small RNA degrading nuclease 5-like isoform X1 [K14570; EC 3.1.-.-]
- 104827394: small RNA degrading nuclease 1-like [K14570; EC 3.1.-.-]
- 104800478: oligoribonuclease [K13288; EC 3.1.-.-]
- 104816959: oligoribonuclease-like [K13288; EC 3.1.-.-]
- 104809408: 5'-3' exoribonuclease 3-like [K12619; EC 3.1.13.-]
- 104804469: nucleolar GTP-binding protein 1 [K06943]
- 104799103: LOW QUALITY PROTEIN: nucleolar GTP-binding protein 1-like [K06943]
- 104799100: nucleolar GTP-binding protein 1-like [K06943]
- 104824560: nucleolar GTP-binding protein 1-like [K06943]
- 104810482: nuclear/nucleolar GTPase 2-like [K14537]
- 104818066: nuclear/nucleolar GTPase 2 isoform X1 [K14537]
- 104802677: guanine nucleotide-binding protein-like NSN1 [K14538]
- 104820116: guanine nucleotide-binding protein-like NSN1 [K14538]
- 104803077: LOW QUALITY PROTEIN: cell division control protein 48 homolog C [K14571]
- 104824096: cell division control protein 48 homolog C [K14571]
- 104805560: midasin [K14572]
- 104807245: midasin-like [K14572]
- 104806024: RNA-binding protein 28-like [K14573]
- 104818064: RNA-binding protein NOB1 [K11883]
- 104799654: GTP-binding nuclear protein Ran-3 [K07936]
- 104815105: GTP-binding nuclear protein Ran-3 [K07936]
- 104811044: GTP-binding nuclear protein Ran-3-like [K07936]
- 104802918: protein EXPORTIN 1A-like [K14290]
- 104820879: protein EXPORTIN 1A [K14290]
- 104805980: 60S ribosomal export protein NMD3-like [K07562]
- 104800459: 60S ribosomal export protein NMD3-like [K07562]
- 104805642: 60S ribosomal export protein NMD3-like [K07562]
- 104805649: 60S ribosomal export protein NMD3-like [K07562]
- 104805650: 60S ribosomal export protein NMD3-like [K07562]
- 104808899: eukaryotic translation initiation factor 6-2 [K03264]
- 104824299: eukaryotic translation initiation factor 6-2-like [K03264]
- 104798858: ribosome maturation protein SBDS [K14574]
- 104808585: LOW QUALITY PROTEIN: elongation factor-like GTPase 1 [K14536; EC 3.6.5.-]
- 104826449: GTPase LSG1-2 [K14539; EC 3.6.1.-]
- 104799485: adenylate kinase isoenzyme 6 homolog [K18532; EC 2.7.4.3]
- 104814839: adenylate kinase isoenzyme 6 homolog isoform X1 [K18532; EC 2.7.4.3]
- 104800505: serine/threonine-protein kinase RIO1-like [K07178; EC 2.7.11.1]
- 104802357: serine/threonine-protein kinase rio2-like isoform X1 [K07179; EC 2.7.11.1]
- 104827565: serine/threonine-protein kinase rio2-like [K07179; EC 2.7.11.1]
